Gluconeogenesis in Verticillium alfalfae VaMs.102

Class: Carbohydrate biosynthesis. Proteins placed by automatic annotation (unreviewed entries).

Member: triose-phosphate isomerase (EC 5.3.1.1). Genes: VDBG_06828 (C9SPK3), VDBG_07611 (C9SRT6)
  D-glyceraldehyde 3-phosphate = dihydroxyacetone phosphate [RHEA:18585]
